AGORA2 Brachyspira aalborgi PC3939II: Exchange/demand reaction
Organism: Brachyspira aalborgi PC3939II
123 reactions and 108 genes.

1. Demand for ATP, Cytosolic
   ATP + H2O → ADP + H+ + phosphate  (cytosol)
   MetaNetX MNXR892

2. DNA replication
   → DNA replication  (cytosol)
   Genes: (Brachyspira_aalborgi_PC3939II__.RAST.CDS.2152 or Brachyspira_aalborgi_PC3939II__.RAST.CDS.25) and Brachyspira_aalborgi_PC3939II__.RAST.CDS.847 and (Brachyspira_aalborgi_PC3939II__.RAST.CDS.1232 or Brachyspira_aalborgi_PC3939II__.RAST.CDS.990) and (Brachyspira_aalborgi_PC3939II__.RAST.CDS.289 or Brachyspira_aalborgi_PC3939II__.RAST.CDS.214 or Brachyspira_aalborgi_PC3939II__.RAST.CDS.1441) and Brachyspira_aalborgi_PC3939II__.RAST.CDS.1412 and Brachyspira_aalborgi_PC3939II__.RAST.CDS.2338 and (Brachyspira_aalborgi_PC3939II__.RAST.CDS.2082 or Brachyspira_aalborgi_PC3939II__.RAST.CDS.2320) and Brachyspira_aalborgi_PC3939II__.RAST.CDS.2424 and unknown genes and Brachyspira_aalborgi_PC3939II__.RAST.CDS.1317 and Brachyspira_aalborgi_PC3939II__.RAST.CDS.516 and Brachyspira_aalborgi_PC3939II__.RAST.CDS.303 and Brachyspira_aalborgi_PC3939II__.RAST.CDS.164 and unknown gene and Brachyspira_aalborgi_PC3939II__.RAST.CDS.747 and Brachyspira_aalborgi_PC3939II__.RAST.CDS.1882 and Brachyspira_aalborgi_PC3939II__.RAST.CDS.433 and Brachyspira_aalborgi_PC3939II__.RAST.CDS.1819 and unknown genes

3. Protein biosynthesis
   → Protein biosynthesis  (cytosol)
   Genes: Brachyspira_aalborgi_PC3939II__.RAST.CDS.1065 and unknown gene and Brachyspira_aalborgi_PC3939II__.RAST.CDS.1218 and Brachyspira_aalborgi_PC3939II__.RAST.CDS.967 and Brachyspira_aalborgi_PC3939II__.RAST.CDS.2142 and Brachyspira_aalborgi_PC3939II__.RAST.CDS.2232 and Brachyspira_aalborgi_PC3939II__.RAST.CDS.1206 and Brachyspira_aalborgi_PC3939II__.RAST.CDS.2184 and Brachyspira_aalborgi_PC3939II__.RAST.CDS.2325 and Brachyspira_aalborgi_PC3939II__.RAST.CDS.2380 and Brachyspira_aalborgi_PC3939II__.RAST.CDS.2113 and Brachyspira_aalborgi_PC3939II__.RAST.CDS.2210 and Brachyspira_aalborgi_PC3939II__.RAST.CDS.108 and Brachyspira_aalborgi_PC3939II__.RAST.CDS.1208 and Brachyspira_aalborgi_PC3939II__.RAST.CDS.1315 and Brachyspira_aalborgi_PC3939II__.RAST.CDS.1195 and Brachyspira_aalborgi_PC3939II__.RAST.CDS.1213 and Brachyspira_aalborgi_PC3939II__.RAST.CDS.1203 and Brachyspira_aalborgi_PC3939II__.RAST.CDS.1902 and Brachyspira_aalborgi_PC3939II__.RAST.CDS.2283 and Brachyspira_aalborgi_PC3939II__.RAST.CDS.1161 and Brachyspira_aalborgi_PC3939II__.RAST.CDS.1190 and Brachyspira_aalborgi_PC3939II__.RAST.CDS.26 and Brachyspira_aalborgi_PC3939II__.RAST.CDS.1200 and Brachyspira_aalborgi_PC3939II__.RAST.CDS.1072 and Brachyspira_aalborgi_PC3939II__.RAST.CDS.24 and Brachyspira_aalborgi_PC3939II__.RAST.CDS.1199 and Brachyspira_aalborgi_PC3939II__.RAST.CDS.1314 and Brachyspira_aalborgi_PC3939II__.RAST.CDS.1246 and (Brachyspira_aalborgi_PC3939II__.RAST.CDS.1590 or Brachyspira_aalborgi_PC3939II__.RAST.CDS.1864) and Brachyspira_aalborgi_PC3939II__.RAST.CDS.1219 and Brachyspira_aalborgi_PC3939II__.RAST.CDS.2070 and Brachyspira_aalborgi_PC3939II__.RAST.CDS.1800 and Brachyspira_aalborgi_PC3939II__.RAST.CDS.1198 and Brachyspira_aalborgi_PC3939II__.RAST.CDS.2231 and Brachyspira_aalborgi_PC3939II__.RAST.CDS.2147 and Brachyspira_aalborgi_PC3939II__.RAST.CDS.1207 and Brachyspira_aalborgi_PC3939II__.RAST.CDS.1221 and Brachyspira_aalborgi_PC3939II__.RAST.CDS.1205 and Brachyspira_aalborgi_PC3939II__.RAST.CDS.796 and Brachyspira_aalborgi_PC3939II__.RAST.CDS.1010 and Brachyspira_aalborgi_PC3939II__.RAST.CDS.1833 and Brachyspira_aalborgi_PC3939II__.RAST.CDS.1193 and Brachyspira_aalborgi_PC3939II__.RAST.CDS.547 and Brachyspira_aalborgi_PC3939II__.RAST.CDS.921 and Brachyspira_aalborgi_PC3939II__.RAST.CDS.83 and Brachyspira_aalborgi_PC3939II__.RAST.CDS.190 and Brachyspira_aalborgi_PC3939II__.RAST.CDS.1230 and Brachyspira_aalborgi_PC3939II__.RAST.CDS.1204 and unknown gene and Brachyspira_aalborgi_PC3939II__.RAST.CDS.1209 and Brachyspira_aalborgi_PC3939II__.RAST.CDS.573 and Brachyspira_aalborgi_PC3939II__.RAST.CDS.1202 and Brachyspira_aalborgi_PC3939II__.RAST.CDS.2143 and Brachyspira_aalborgi_PC3939II__.RAST.CDS.1687 and Brachyspira_aalborgi_PC3939II__.RAST.CDS.126 and Brachyspira_aalborgi_PC3939II__.RAST.CDS.1067 and Brachyspira_aalborgi_PC3939II__.RAST.CDS.2066 and Brachyspira_aalborgi_PC3939II__.RAST.CDS.1189 and Brachyspira_aalborgi_PC3939II__.RAST.CDS.1212 and Brachyspira_aalborgi_PC3939II__.RAST.CDS.1825 and Brachyspira_aalborgi_PC3939II__.RAST.CDS.1201 and Brachyspira_aalborgi_PC3939II__.RAST.CDS.1210 and Brachyspira_aalborgi_PC3939II__.RAST.CDS.1194 and Brachyspira_aalborgi_PC3939II__.RAST.CDS.224 and Brachyspira_aalborgi_PC3939II__.RAST.CDS.1196 and Brachyspira_aalborgi_PC3939II__.RAST.CDS.1011 and Brachyspira_aalborgi_PC3939II__.RAST.CDS.1217 and Brachyspira_aalborgi_PC3939II__.RAST.CDS.603 and Brachyspira_aalborgi_PC3939II__.RAST.CDS.2141 and Brachyspira_aalborgi_PC3939II__.RAST.CDS.1211 and Brachyspira_aalborgi_PC3939II__.RAST.CDS.291 and Brachyspira_aalborgi_PC3939II__.RAST.CDS.1146 and Brachyspira_aalborgi_PC3939II__.RAST.CDS.1197 and Brachyspira_aalborgi_PC3939II__.RAST.CDS.2229 and Brachyspira_aalborgi_PC3939II__.RAST.CDS.1216 and Brachyspira_aalborgi_PC3939II__.RAST.CDS.2096

4. RNA transcription
   → RNA transcription  (cytosol)
   Genes: Brachyspira_aalborgi_PC3939II__.RAST.CDS.62 and Brachyspira_aalborgi_PC3939II__.RAST.CDS.1579 and Brachyspira_aalborgi_PC3939II__.RAST.CDS.2139 and unknown genes and Brachyspira_aalborgi_PC3939II__.RAST.CDS.1587 and Brachyspira_aalborgi_PC3939II__.RAST.CDS.1220 and Brachyspira_aalborgi_PC3939II__.RAST.CDS.125 and Brachyspira_aalborgi_PC3939II__.RAST.CDS.2337 and (Brachyspira_aalborgi_PC3939II__.RAST.CDS.576 or Brachyspira_aalborgi_PC3939II__.RAST.CDS.989) and unknown gene and Brachyspira_aalborgi_PC3939II__.RAST.CDS.2140 and Brachyspira_aalborgi_PC3939II__.RAST.CDS.1481

Boundary reactions, cytosol, leaves the system: 4-Hydroxy-benzyl alcohol; 5-deoxyribose; Hydroquinone; L-homocysteine.

Boundary reactions, extracellular space, both ways: meso-2,6-Diaminoheptanedioate; L-cysteate(1-); Acetate; Acetoacetate; Acetaldehyde; N-acetyl-D-glucosamine; Adenosylcobalamin; L-alanyl-L-aspartate; L-alanyl-L-glutamine; L-alanyl-L-glutamate; L-alanylglycine; L-alanyl-L-histidine; L-alanyl-L-leucine; L-alanyl-L-threonine; Arbutin; L-asparagine; L-aspartate; (R)-3-hydroxybutyrate; Biotin; Butyrate; butanesulfonate; calcium(2+); Cob(I)alamin; Cob(II)alamin; Cadmium; cellobiose; L-cysteinylglycine; Chloride; Carbon dioxide; Co2+; chromate; Cu2+; 2-deoxy-D-ribose; ethanesulfonate; Ethanol; Fe2+; Fe3+; Folate; D-Fructose; Fumarate; D-Galactose; galactitol; D-Glucosamine; D-glucose; L-glutamate; Glycine; Glycyl-L-asparagine; Glycyl-L-aspartate; glycine betaine; Glycerol; Glycerol 3-phosphate; Gly-Cys; Glycyl-L-glutamine; Glycyl-L-glutamate; Glycylleucine; Glycyl-L-methionine; Glycylphenylalanine; Glycylproline; Glycyl-L-tyrosine; proton; Water; Bicarbonate; hexanesulfonate; Hg2+; Hypoxanthine; L-isoleucine; Isethionic acid; potassium; Lactose; L-leucine; Maltose; D-Mannose; mannotriose (beta-1,4); D-Methionine; L-methionine; L-methionyl-L-alanine; L-methionine-R-sulfoxide; L-Methionine Sulfoxide; magnesium; Mn2+; D-Mannitol; 3-(n-Morpholino)Propanesulfonic Acid; Menaquinone 7; Menaquinone 8; methanesulfonate; Sodium; Nicotinate; Ammonium; O2; octadecanoate (n-C18:0); Lead; L-phenylalanine; Protoheme; hydrogenphosphate; (R)-Pantothenate; L-proline; Putrescine; D-ribose; Salicin; D-glucitol; Siroheme; sulfate; Spermidine; Succinate; Sucrose; sulfoacetate; Taurine; Thiamin; Trehalose; tetradecanoate (n-C14:0); L-tyrosine; L-valine; aldehydo-D-xylose; Zinc.

Boundary reactions, cytosol, both ways: Produced biomass.